Organism: Trueperella bialowiezensis. Proteins placed by automatic annotation (unreviewed entries).

Sub-pathway: IMP from hypoxanthine
Step 1 of 1: hypoxanthine phosphoribosyltransferase (EC 2.4.2.8). Genes: hpt (NCTC13354_01373, A0A3S4V7E1)
  IMP + diphosphate = hypoxanthine + 5-phospho-alpha-D-ribose 1-diphosphate [RHEA:17973]
  GMP + diphosphate = guanine + 5-phospho-alpha-D-ribose 1-diphosphate [RHEA:25424]

Pathway: IMP biosynthesis via salvage pathway (purine metabolism) in Trueperella bialowiezensis.
